Peptidoglycan biosynthesis in Kushneria sinocarnis

Class: Cell wall biogenesis. Proteins placed by automatic annotation (unreviewed entries).

Member: D-alanine--D-alanine ligase (EC 6.3.2.4). Genes: ddl (C7446_0142, A0A420X0F5)
  2 D-alanine + ATP = D-alanyl-D-alanine + ADP + phosphate + H(+) [RHEA:11224]
Member: UDP-N-acetylmuramate dehydrogenase (EC 1.3.1.98). Genes: murB (C7446_1303, A0A420WYZ4)
  UDP-N-acetyl-alpha-D-muramate + NADP(+) = UDP-N-acetyl-3-O-(1-carboxyvinyl)-alpha-D-glucosamine + NADPH + H(+) [RHEA:12248]
Member: UDP-N-acetylmuramoyl-L-alanine--D-glutamate ligase (EC 6.3.2.9). Genes: murD (C7446_2212, A0A420WVC0)
  UDP-N-acetyl-alpha-D-muramoyl-L-alanine + D-glutamate + ATP = UDP-N-acetyl-alpha-D-muramoyl-L-alanyl-D-glutamate + ADP + phosphate + H(+) [RHEA:16429]
Member: UDP-N-acetylglucosamine 1-carboxyvinyltransferase (EC 2.5.1.7). Genes: murA (C7446_2235, A0A420WVE2)
  phosphoenolpyruvate + UDP-N-acetyl-alpha-D-glucosamine = UDP-N-acetyl-3-O-(1-carboxyvinyl)-alpha-D-glucosamine + phosphate [RHEA:18681]
Member: UDP-N-acetylmuramate--L-alanine ligase (EC 6.3.2.8). Genes: murC (C7446_2209, A0A420WVD6)
  UDP-N-acetyl-alpha-D-muramate + L-alanine + ATP = UDP-N-acetyl-alpha-D-muramoyl-L-alanine + ADP + phosphate + H(+) [RHEA:23372]
Member: UDP-N-acetylmuramoyl-L-alanyl-D-glutamate--2,6-diaminopimelate ligase (EC 6.3.2.13). Genes: murE (C7446_2215, A0A420WVA8)
  UDP-N-acetyl-alpha-D-muramoyl-L-alanyl-D-glutamate + meso-2,6-diaminopimelate + ATP = UDP-N-acetyl-alpha-D-muramoyl-L-alanyl-gamma-D-glutamyl-meso-2,6-diaminopimelate + ADP + phosphate + H(+) [RHEA:23676]
Member: peptidoglycan glycosyltransferase (EC 2.4.99.28). Genes: ftsW (C7446_2211, A0A420WVB5), C7446_1610 (A0A420WXI3), mrdB (C7446_1351, A0A420WZ01), mtgA (C7446_0535, A0A420WZ57)
  [GlcNAc-(1->4)-Mur2Ac(oyl-L-Ala-gamma-D-Glu-L-Lys-D-Ala-D-Ala)](n)-di-trans,octa-cis-undecaprenyl diphosphate + beta-D-GlcNAc-(1->4)-Mur2Ac(oyl-L-Ala-gamma-D-Glu-L-Lys-D-Ala-D-Ala)-di-trans,octa-cis-undecaprenyl diphosphate = [GlcNAc-(1->4)-Mur2Ac(oyl-L-Ala-gamma-D-Glu-L-Lys-D-Ala-D-Ala)](n+1)-di-trans,octa-cis-undecaprenyl diphosphate + di-trans,octa-cis-undecaprenyl diphosphate + H(+) [RHEA:23708]
Member: UDP-N-acetylmuramoyl-tripeptide--D-alanyl-D-alanine ligase (EC 6.3.2.10). Genes: murF (C7446_2214, A0A420WVC3)
  D-alanyl-D-alanine + UDP-N-acetyl-alpha-D-muramoyl-L-alanyl-gamma-D-glutamyl-meso-2,6-diaminopimelate + ATP = UDP-N-acetyl-alpha-D-muramoyl-L-alanyl-gamma-D-glutamyl-meso-2,6-diaminopimeloyl-D-alanyl-D-alanine + ADP + phosphate + H(+) [RHEA:28374]
Member: phospho-N-acetylmuramoyl-pentapeptide-transferase (EC 2.7.8.13). Genes: mraY (C7446_2213, A0A420WVB1)
  UDP-N-acetyl-alpha-D-muramoyl-L-alanyl-gamma-D-glutamyl-meso-2,6-diaminopimeloyl-D-alanyl-D-alanine + di-trans,octa-cis-undecaprenyl phosphate = di-trans,octa-cis-undecaprenyl diphospho-N-acetyl-alpha-D-muramoyl-L-alanyl-D-glutamyl-meso-2,6-diaminopimeloyl-D-alanyl-D-alanine + UMP [RHEA:28386]
Member: undecaprenyldiphospho-muramoylpentapeptide beta-N-acetylglucosaminyltransferase (EC 2.4.1.227). Genes: murG (C7446_2210, A0A420WVC7)
  di-trans,octa-cis-undecaprenyl diphospho-N-acetyl-alpha-D-muramoyl-L-alanyl-D-glutamyl-meso-2,6-diaminopimeloyl-D-alanyl-D-alanine + UDP-N-acetyl-alpha-D-glucosamine = di-trans,octa-cis-undecaprenyl diphospho-[N-acetyl-alpha-D-glucosaminyl-(1->4)]-N-acetyl-alpha-D-muramoyl-L-alanyl-D-glutamyl-meso-2,6-diaminopimeloyl-D-alanyl-D-alanine + UDP + H(+) [RHEA:31227]
Other members. Genes: murJ (C7446_3036, A0A420WTQ9), ftsI (C7446_2216, A0A420WVA0), mrdA (C7446_1352, A0A420WYV0), C7446_1348 (A0A420WZ50)
